L-cysteine biosynthesis in Marinobacterium mangrovicola

Class: Amino-acid biosynthesis. Proteins placed by automatic annotation (unreviewed entries).

Sub-pathway: L-cysteine from L-serine
Step 1 of 2: serine O-acetyltransferase (EC 2.3.1.30). Genes: CLV83_3354 (A0A4R1GA98)
  L-serine + acetyl-CoA = O-acetyl-L-serine + CoA [RHEA:24560]
Step 2 of 2: cysteine synthase (EC 2.5.1.47). Genes: CLV83_3519 (A0A4R1G8F1), CLV83_4211 (A0A4R1GFZ4)
  O-acetyl-L-serine + hydrogen sulfide = L-cysteine + acetate [RHEA:14829]
